Path2Models BMID000000141690: Histidine metabolism
Organism: Photorhabdus luminescens subsp. laumondii (strain TT01)
16 reactions and 14 genes.
The model assigns no subsystems; reactions are grouped by the KEGG pathway of their KEGG reaction, so a group may be only a fragment of its pathway. Arrows are two-way because the pipeline did not curate directions.

- H(+) + H2O + 4-Imidazolone-5-propanoate ⇌ H(+) + N-formimidoyl-L-glutamate(1-) in the intracellular. 4-imidazolone-5-propanoate amidohydrolase (EC 3.5.2.7), encoded by plu3197.
- H2O + N-formimidoyl-L-glutamate(1-) ⇌ formamide + L-glutamate in the intracellular. N-Formimino-L-glutamate formiminohydrolase (EC 3.5.3.8), encoded by plu3196.
- 3-(imidazol-4-yl)-2-oxopropyl phosphate(2-) + L-glutamate ⇌ L-histidinol phosphate(1-) + 2-oxoglutarate in the intracellular. 5-Amino-2-oxopentanoate:2-oxoglutarate aminotransferase (EC 2.6.1.9), encoded by plu1443.
- L-histidinol(1+) + phosphate ⇌ L-histidinol phosphate(1-) + H2O in the intracellular. L-Histidinol-phosphate phosphohydrolase (EC 3.1.3.15), encoded by plu1568.
- H(+) + D-erythro-1-(imidazol-4-yl)glycerol 3-phosphate(2-) + 5-amino-1-(5-phospho-D-ribosyl)imidazole-4-carboxamide(2-) + L-glutamate ⇌ 5-[(5-phospho-1-deoxy-D-ribulos-1-ylimino)methylamino]-1-(5-phospho-D-ribosyl)imidazole-4-carboxamide + L-glutamine zwitterion in the intracellular. R04558 (EC 2.4.2.-, 4.1.3.-), encoded by plu1565 or plu1567.
- 1-(5-phospho-D-ribosyl)-5-[(5-phospho-D-ribosylamino)methylideneamino]imidazole-4-carboxamide(4-) ⇌ 5-[(5-phospho-1-deoxy-D-ribulos-1-ylimino)methylamino]-1-(5-phospho-D-ribosyl)imidazole-4-carboxamide in the intracellular. N-(5'-Phospho-D-ribosylformimino)-5-amino-1- (5''-phospho-D-ribosyl)-4-imidazolecarboxamide ketol-isomerase (EC 5.3.1.16), encoded by plu0797 or plu1566.
- L-glutamate + 5-formimidoyltetrahydrofolate(2-) ⇌ N-formimidoyl-L-glutamate(1-) + (6S)-5,6,7,8-tetrahydrofolate in the intracellular. 5-Formiminotetrahydrofolate:L-glutamate N-formiminotransferase (EC 2.1.2.5, 4.3.1.4), encoded by plu3196.
- H(+) + 4-Imidazolone-5-propanoate ⇌ H(+) + H2O + trans-urocanate in the intracellular. 4,5-Dihydro-4-oxo-5-imidazolepropanoate hydro-lyase (EC 4.2.1.49), encoded by plu3193.
- NH4(+) + trans-urocanate ⇌ L-histidine zwitterion in the intracellular. L-histidine ammonia-lyase (urocanate-forming) (EC 4.3.1.3), encoded by plu3192.
- H2O + L-histidinal + NAD(+) ⇌ 2 H(+) + NADH(2-) + L-histidine zwitterion in the intracellular. L-histidinal:NAD+ oxidoreductase (EC 1.1.1.23), encoded by plu1569.
- 2 H(+) + NADH(2-) + imidazole-4-acetate ⇌ imidazole-4-acetaldehyde + H2O + NAD(+) in the intracellular. Imidazole acetaldehyde:NAD+ oxidoreductase (EC 1.2.1.3), encoded by plu0142.
- H(+) + NADH(2-) + L-histidinal ⇌ L-histidinol(1+) + NAD(+) in the intracellular. L-Histidinol:NAD+ oxidoreductase (EC 1.1.1.23), encoded by plu1569.
- ATP + 5-phosphoribosyl diphosphate ⇌ diphosphate(3-) + 1-(5-phospho-D-ribosyl)-ATP in the intracellular. 1-(5-phospho-D-ribosyl)-ATP:diphosphate phospho-alpha-D-ribosyl-transferase (EC 2.4.2.17), encoded by plu1570.
- H(+) + diphosphate(3-) + 1-(5-phosphoribosyl)-5'-AMP ⇌ 1-(5-phospho-D-ribosyl)-ATP + H2O in the intracellular. Phosphoribosyl-ATP pyrophosphohydrolase (EC 3.6.1.31), encoded by plu1564.
- 3-(imidazol-4-yl)-2-oxopropyl phosphate(2-) + H2O ⇌ D-erythro-1-(imidazol-4-yl)glycerol 3-phosphate(2-) in the intracellular. D-erythro-1-(Imidazol-4-yl)glycerol 3-phosphate hydro-lyase (EC 4.2.1.19), encoded by plu1568.
- 1-(5-phospho-D-ribosyl)-5-[(5-phospho-D-ribosylamino)methylideneamino]imidazole-4-carboxamide(4-) ⇌ 1-(5-phosphoribosyl)-5'-AMP + H2O in the intracellular. 1-(5-phospho-D-ribosyl)-AMP 1,6-hydrolase (EC 3.5.4.19), encoded by plu1564.